ADAR: predicted functional interactions
Reactome functional interaction network. Organism: Homo sapiens.

ADAR has a predicted functional interaction (classifier score) with AIFM1 (0.88), DHX9 (0.90), ELAVL1 (0.89), FOXP3 (0.91), G3BP1 (0.89), G3BP2 (0.88), HNRNPA1 (0.88), HNRNPDL (0.89), HNRNPL (0.88), PSPC1 (0.88), RBM14 (0.88).